# Purine metabolism - Aeromonas salmonicida subsp. salmonicida A449
KEGG pathway asa00230
Organism: Aeromonas salmonicida subsp. salmonicida A449 (Prokaryotes > Bacteria > other Gammaproteobacteria > Aeromonas)
The steps and any description are KEGG's general ones. This genome's genes are matched to them by orthology.
Class: Metabolism > Nucleotide metabolism

[De novo purine biosynthesis, PRPP + glutamine => IMP (module M00048, complete in this genome)]
1. 5-Phospho-alpha-D-ribose 1-diphosphate + L-Glutamine => 5-Phosphoribosylamine. 5-Phosphoribosylamine + Diphosphate + L-Glutamate <=> L-Glutamine + 5-Phospho-alpha-D-ribose 1-diphosphate + H2O (R01072, EC 2.4.2.14). Catalysed by amidophosphoribosyltransferase: purF (ASA_2433).
2. 5-Phosphoribosylamine => 5'-Phosphoribosylglycinamide. ATP + 5-Phosphoribosylamine + Glycine <=> ADP + Orthophosphate + 5'-Phosphoribosylglycinamide (R04144, EC 6.3.4.13). Catalysed by phosphoribosylamine---glycine ligase: purD (ASA_3452).
3. 5'-Phosphoribosylglycinamide => 5'-Phosphoribosyl-N-formylglycinamide. 10-Formyltetrahydrofolate + 5'-Phosphoribosylglycinamide <=> Tetrahydrofolate + 5'-Phosphoribosyl-N-formylglycinamide (R04325, EC 2.1.2.2). Catalysed by phosphoribosylglycinamide formyltransferase 1: purN (ASA_1509). Alternatively: Formate + ATP + 5'-Phosphoribosylglycinamide <=> ADP + Orthophosphate + 5'-Phosphoribosyl-N-formylglycinamide (R06974, EC 6.3.1.21). Catalysed by phosphoribosylglycinamide formyltransferase 2: purT (ASA_2181).
4. 5'-Phosphoribosyl-N-formylglycinamide => 2-(Formamido)-N1-(5'-phosphoribosyl)acetamidine. ATP + 5'-Phosphoribosyl-N-formylglycinamide + L-Glutamine + H2O <=> ADP + Orthophosphate + 2-(Formamido)-N1-(5'-phosphoribosyl)acetamidine + L-Glutamate (R04463, EC 6.3.5.3). Catalysed by phosphoribosylformylglycinamidine synthase: purL (ASA_2591).
5. 2-(Formamido)-N1-(5'-phosphoribosyl)acetamidine => Aminoimidazole ribotide. ATP + 2-(Formamido)-N1-(5'-phosphoribosyl)acetamidine <=> ADP + Orthophosphate + Aminoimidazole ribotide (R04208, EC 6.3.3.1). Catalysed by phosphoribosylformylglycinamidine cyclo-ligase: purM (ASA_1510).
6. Aminoimidazole ribotide => 5-Carboxyamino-1-(5-phospho-D-ribosyl)imidazole. ATP + Aminoimidazole ribotide + HCO3- <=> ADP + Orthophosphate + 5-Carboxyamino-1-(5-phospho-D-ribosyl)imidazole (R07404, EC 6.3.4.18). Catalysed by 5-(carboxyamino)imidazole ribonucleotide synthase: purK (ASA_0071).
7. 5-Carboxyamino-1-(5-phospho-D-ribosyl)imidazole <=> 1-(5-Phospho-D-ribosyl)-5-amino-4-imidazolecarboxylate (R07405, EC 5.4.99.18). Catalysed by 5-(carboxyamino)imidazole ribonucleotide mutase: purE (ASA_0072), purE (ASA_4135).
8. 1-(5-Phospho-D-ribosyl)-5-amino-4-imidazolecarboxylate <=> 1-(5'-Phosphoribosyl)-5-amino-4-(N-succinocarboxamide)-imidazole. ATP + 1-(5-Phospho-D-ribosyl)-5-amino-4-imidazolecarboxylate + L-Aspartate <=> ADP + Orthophosphate + 1-(5'-Phosphoribosyl)-5-amino-4-(N-succinocarboxamide)-imidazole (R04591, EC 6.3.2.6). Catalysed by phosphoribosylaminoimidazole-succinocarboxamide synthase: purC (ASA_3394).
9. 1-(5'-Phosphoribosyl)-5-amino-4-(N-succinocarboxamide)-imidazole <=> 1-(5'-Phosphoribosyl)-5-amino-4-imidazolecarboxamide. 1-(5'-Phosphoribosyl)-5-amino-4-(N-succinocarboxamide)-imidazole <=> Fumarate + 1-(5'-Phosphoribosyl)-5-amino-4-imidazolecarboxamide (R04559, EC 4.3.2.2). Catalysed by adenylosuccinate lyase: purB (ASA_1389).
10. 1-(5'-Phosphoribosyl)-5-amino-4-imidazolecarboxamide => 1-(5'-Phosphoribosyl)-5-formamido-4-imidazolecarboxamide. 10-Formyltetrahydrofolate + 1-(5'-Phosphoribosyl)-5-amino-4-imidazolecarboxamide <=> Tetrahydrofolate + 1-(5'-Phosphoribosyl)-5-formamido-4-imidazolecarboxamide (R04560, EC 2.1.2.3). Catalysed by phosphoribosylaminoimidazolecarboxamide formyltransferase / IMP cyclohydrolase: purH (ASA_3451).
11. 1-(5'-Phosphoribosyl)-5-formamido-4-imidazolecarboxamide <=> IMP. IMP + H2O <=> 1-(5'-Phosphoribosyl)-5-formamido-4-imidazolecarboxamide (R01127, EC 3.5.4.10). Catalysed by phosphoribosylaminoimidazolecarboxamide formyltransferase / IMP cyclohydrolase: purH.

[Guanine ribonucleotide biosynthesis, IMP => GDP,GTP (module M00050, complete in this genome)]
1. IMP => Xanthosine 5'-phosphate. IMP + NAD+ + H2O <=> Xanthosine 5'-phosphate + NADH + H+ (R01130, EC 1.1.1.205). Catalysed by IMP dehydrogenase: guaB (ASA_1868).
2. Xanthosine 5'-phosphate => GMP. ATP + Xanthosine 5'-phosphate + Ammonia <=> AMP + Diphosphate + GMP (R01230, EC 6.3.5.2). Catalysed by GMP synthase (glutamine-hydrolysing): guaA (ASA_1869). Alternatively: ATP + Xanthosine 5'-phosphate + L-Glutamine + H2O <=> AMP + Diphosphate + GMP + L-Glutamate (R01231, EC 6.3.5.2). Catalysed by GMP synthase (glutamine-hydrolysing): guaA.
3. GMP <=> GDP. ATP + GMP <=> ADP + GDP (R00332, EC 2.7.4.8). Catalysed by guanylate kinase: gmk (ASA_0036).
4. GDP <=> GTP. ATP + GDP <=> ADP + GTP (R00330, EC 2.7.4.6). Catalysed by nucleoside-diphosphate kinase: ndk (ASA_2603).

[Adenine ribonucleotide biosynthesis, IMP => ADP,ATP (module M00049, complete in this genome)]
1. IMP => N6-(1,2-Dicarboxyethyl)-AMP. GTP + IMP + L-Aspartate <=> GDP + Orthophosphate + N6-(1,2-Dicarboxyethyl)-AMP (R01135, EC 6.3.4.4). Catalysed by adenylosuccinate synthase: purA (ASA_3120).
2. N6-(1,2-Dicarboxyethyl)-AMP => AMP. N6-(1,2-Dicarboxyethyl)-AMP <=> Fumarate + AMP (R01083, EC 4.3.2.2). Catalysed by adenylosuccinate lyase: purB.
3. AMP <=> ADP. ATP + AMP <=> 2 ADP (R00127, EC 2.7.4.3). Catalysed by adenylate kinase: adk (ASA_1827).
4. ADP <=> ATP. ATP + NDP <=> ADP + Nucleoside triphosphate (R00331, EC 2.7.4.6). Catalysed by nucleoside-diphosphate kinase: ndk.

[Deoxyribonucleotide biosynthesis, ADP/GDP/CDP/UDP => dATP/dGTP/dCTP/dUTP (module M00053, complete in this genome)]
1. ADP => dADP. dADP + Thioredoxin disulfide + H2O <=> Thioredoxin + ADP (R02017, EC 1.17.4.1). Catalysed by ribonucleoside-diphosphate reductase alpha chain: nrdA (ASA_1946), ASA_3420; ribonucleoside-diphosphate reductase beta chain: nrdB (ASA_1945).
2. dADP <=> dATP. ATP + dADP <=> ADP + dATP (R01137, EC 2.7.4.6). Catalysed by nucleoside-diphosphate kinase: ndk.
3. New starting compound: GDP => dGDP. dGDP + Thioredoxin disulfide + H2O <=> GDP + Thioredoxin (R02019, EC 1.17.4.1). Catalysed by ribonucleoside-diphosphate reductase alpha chain: nrdA, ASA_3420; ribonucleoside-diphosphate reductase beta chain: nrdB.
4. dGDP <=> dGTP. ATP + dGDP <=> ADP + dGTP (R01857, EC 2.7.4.6). Catalysed by nucleoside-diphosphate kinase: ndk.
5. New starting compound: CDP => dCDP. dCDP + Thioredoxin disulfide + H2O <=> Thioredoxin + CDP (R02024, EC 1.17.4.1). Catalysed by ribonucleoside-diphosphate reductase alpha chain: nrdA, ASA_3420; ribonucleoside-diphosphate reductase beta chain: nrdB.
6. dCDP => dCTP. ATP + dCDP <=> ADP + dCTP (R02326, EC 2.7.4.6). Catalysed by nucleoside-diphosphate kinase: ndk.
7. New starting compound: UDP => dUDP. dUDP + Thioredoxin disulfide + H2O <=> Thioredoxin + UDP (R02018, EC 1.17.4.1). Catalysed by ribonucleoside-diphosphate reductase alpha chain: nrdA, ASA_3420; ribonucleoside-diphosphate reductase beta chain: nrdB.
8. dUDP => dUTP. ATP + dUDP <=> ADP + dUTP (R02331, EC 2.7.4.6). Catalysed by nucleoside-diphosphate kinase: ndk.

[Adenine ribonucleotide degradation, AMP => Urate (module M00958, partly present)]
1. AMP => IMP. Reaction R00181. No gene is listed for this step.
2. IMP => Inosine. IMP + H2O <=> Inosine + Orthophosphate (R01126, EC 3.1.3.5, 3.1.3.-). Catalysed by 5'-nucleotidase: ASA_1169, ASA_2369; 5'-nucleotidase: nagD (ASA_2507); 5'/3'-nucleotidase: surE (ASA_3470); 5'-nucleotidase / UDP-sugar diphosphatase: ASA_3291; GMP/IMP 5'-nucleotidase: ASA_3788.
3. From the substrate of step 1: AMP => Adenosine. AMP + H2O <=> Adenosine + Orthophosphate (R00183, EC 3.1.3.5). Catalysed by 5'-nucleotidase: ASA_1169, ASA_2369; 5'-nucleotidase: nagD; 5'/3'-nucleotidase: surE; 5'-nucleotidase / UDP-sugar diphosphatase: ASA_3291.
4. Adenosine => Inosine. Adenosine + H2O <=> Inosine + Ammonia (R01560, EC 3.5.4.4). Catalysed by adenosine deaminase: add (ASA_4124); purine-nucleoside/S-methyl-5'-thioadenosine phosphorylase / adenosine deaminase: ASA_0245.
5. Inosine <=> Hypoxanthine. Inosine + Orthophosphate <=> Hypoxanthine + alpha-D-Ribose 1-phosphate (R01863, EC 2.4.2.1). Catalysed by purine-nucleoside phosphorylase: deoD (ASA_3029), deoD (ASA_3652); purine-nucleoside/S-methyl-5'-thioadenosine phosphorylase / adenosine deaminase: ASA_0245; purine/pyrimidine-nucleoside phosphorylase: ASA_2162.
6. Hypoxanthine => Xanthine. Reaction R01768 or R01769. No gene is listed for this step.
7. Xanthine => Urate. Reaction R02103 or R02107. No gene is listed for this step.

[Guanine ribonucleotide degradation, GMP => Urate (module M00959, partly present)]
1. GMP => Guanosine. GMP + H2O <=> Guanosine + Orthophosphate (R01227, EC 3.1.3.5, 3.1.3.-). Catalysed by 5'-nucleotidase: ASA_1169, ASA_2369; 5'-nucleotidase: nagD; 5'/3'-nucleotidase: surE; 5'-nucleotidase / UDP-sugar diphosphatase: ASA_3291; GMP/IMP 5'-nucleotidase: ASA_3788.
2. Guanosine <=> Guanine. Guanosine + Orthophosphate <=> Guanine + alpha-D-Ribose 1-phosphate (R02147, EC 2.4.2.1). Catalysed by purine-nucleoside phosphorylase: deoD; purine-nucleoside/S-methyl-5'-thioadenosine phosphorylase / adenosine deaminase: ASA_0245; purine/pyrimidine-nucleoside phosphorylase: ASA_2162.
3. Guanine => Xanthine. Guanine + H2O <=> Xanthine + Ammonia (R01676, EC 3.5.4.3). Catalysed by guanine deaminase: ASA_2728.
4. Xanthine => Urate. Reaction R02103 or R02107. No gene is listed for this step.

[Further reactions]
  D-Ribose 5-phosphate => 5-Phospho-alpha-D-ribose 1-diphosphate. ATP + D-Ribose 5-phosphate <=> AMP + 5-Phospho-alpha-D-ribose 1-diphosphate (R01049, EC 2.7.6.1). Catalysed by ribose-phosphate pyrophosphokinase: prsA (ASA_1170).
  1-(5'-Phosphoribosyl)-5-amino-4-imidazolecarboxamide <=> 5-Amino-4-imidazolecarboxyamide. 1-(5'-Phosphoribosyl)-5-amino-4-imidazolecarboxamide + Diphosphate <=> 5-Amino-4-imidazolecarboxyamide + 5-Phospho-alpha-D-ribose 1-diphosphate (R04378, EC 2.4.2.7). Catalysed by adenine phosphoribosyltransferase: apt (ASA_2089).
  AMP => Adenine. AMP + H2O <=> Adenine + D-Ribose 5-phosphate (R00182, EC 3.2.2.4). Catalysed by pyrimidine/purine-5'-nucleotide nucleosidase: ASA_3181.
  Adenine => Hypoxanthine. Adenine + H2O <=> Hypoxanthine + Ammonia (R01244, EC 3.5.4.2). Catalysed by adenine deaminase: add (ASA_2506).
  Hypoxanthine => IMP. IMP + Diphosphate <=> Hypoxanthine + 5-Phospho-alpha-D-ribose 1-diphosphate (R01132, EC 2.4.2.8). Catalysed by hypoxanthine phosphoribosyltransferase: hpt (ASA_0774).
  Adenine <=> Deoxyadenosine. Deoxyadenosine + Orthophosphate <=> Adenine + 2-Deoxy-D-ribose 1-phosphate (R02557, EC 2.4.2.1). Catalysed by purine-nucleoside phosphorylase: deoD.
  dAMP <=> dADP. ATP + dAMP <=> ADP + dADP (R01547, EC 2.7.4.3). Catalysed by adenylate kinase: adk.
  dAMP <=> Deoxyadenosine. dAMP + H2O <=> Deoxyadenosine + Orthophosphate (R02088, EC 3.1.3.5, 3.1.3.89). Catalysed by 5'-nucleotidase: ASA_1169, ASA_2369; 5'-nucleotidase: nagD; 5'/3'-nucleotidase: surE; 5'-deoxynucleotidase: ASA_1886; 5'-nucleotidase / UDP-sugar diphosphatase: ASA_3291.
  Deoxyadenosine => Deoxyinosine. Deoxyadenosine + H2O <=> Deoxyinosine + Ammonia (R02556, EC 3.5.4.4). Catalysed by adenosine deaminase: add.
  Deoxyinosine <=> Hypoxanthine. Deoxyinosine + Orthophosphate <=> Hypoxanthine + 2-Deoxy-D-ribose 1-phosphate (R02748, EC 2.4.2.1). Catalysed by purine-nucleoside phosphorylase: deoD.
  AMP <=> Adenine. AMP + Diphosphate <=> Adenine + 5-Phospho-alpha-D-ribose 1-diphosphate (R00190, EC 2.4.2.7). Catalysed by adenine phosphoribosyltransferase: apt.
  Inosine <=> IMP. ATP + Inosine <=> ADP + IMP (R01131, EC 2.7.1.73). Catalysed by inosine kinase: gsk (ASA_1830).
  Adenosine <=> Adenine. Adenosine + Orthophosphate <=> Adenine + alpha-D-Ribose 1-phosphate (R01561, EC 2.4.2.1). Catalysed by purine-nucleoside phosphorylase: deoD; purine-nucleoside/S-methyl-5'-thioadenosine phosphorylase / adenosine deaminase: ASA_0245; purine/pyrimidine-nucleoside phosphorylase: ASA_2162.
  Xanthine => Xanthosine 5'-phosphate. Xanthosine 5'-phosphate + Diphosphate <=> Xanthine + 5-Phospho-alpha-D-ribose 1-diphosphate (R02142, EC 2.4.2.22, 2.4.2.8). Catalysed by hypoxanthine phosphoribosyltransferase: hpt; xanthine phosphoribosyltransferase: gpt (ASA_0890).
  Xanthosine 5'-phosphate => Xanthosine. Xanthosine 5'-phosphate + H2O <=> Xanthosine + Orthophosphate (R02719, EC 3.1.3.5). Catalysed by 5'-nucleotidase: ASA_1169, ASA_2369; 5'-nucleotidase: nagD; 5'/3'-nucleotidase: surE; 5'-nucleotidase / UDP-sugar diphosphatase: ASA_3291.
  Xanthosine <=> Xanthine. Xanthosine + Orthophosphate <=> Xanthine + alpha-D-Ribose 1-phosphate (R02297, EC 2.4.2.1). Catalysed by purine-nucleoside phosphorylase: deoD; purine/pyrimidine-nucleoside phosphorylase: ASA_2162.
  Carbamoyl phosphate => HCO3- + Ammonia. ATP + Ammonia + HCO3- <=> ADP + Carbamoyl phosphate + H2O (R00150, EC 2.7.2.2). Catalysed by carbamate kinase: arcC (ASA_0223).
  P1,P4-Bis(5'-adenosyl)tetraphosphate => ADP. P1,P4-Bis(5'-adenosyl)tetraphosphate + H2O <=> 2 ADP (R00125, EC 3.6.1.41). Catalysed by bis(5'-nucleosyl)-tetraphosphatase (symmetrical): apaH (ASA_3352).
  ATP => AMP. ATP + H2O <=> AMP + Diphosphate (R00087, EC 3.6.1.9). Catalysed by nucleoside triphosphate diphosphatase: mazG (ASA_3477).
  ATP => 3',5'-Cyclic AMP. ATP <=> 3',5'-Cyclic AMP + Diphosphate (R00089, EC 4.6.1.1). Catalysed by adenylate cyclase, class 1: cyaA (ASA_3874); adenylate cyclase, class 2: cyaB (ASA_2270).
  3',5'-Cyclic AMP => AMP. 3',5'-Cyclic AMP + H2O <=> AMP (R00191, EC 3.1.4.53). Catalysed by 3',5'-cyclic-AMP phosphodiesterase: icc (ASA_0527).
  ATP => dATP. ATP + Formate <=> dATP + CO2 + H2O (R11634, EC 1.1.98.6). Catalysed by ribonucleoside-triphosphate reductase (formate): nrdD (ASA_1222).
  GMP => IMP. IMP + Ammonia + NADP+ <=> GMP + NADPH + H+ (R01134, EC 1.7.1.7). Catalysed by GMP reductase: guaC (ASA_1088).
  GMP <=> Guanosine. ATP + Guanosine <=> ADP + GMP (R01228, EC 2.7.1.73). Catalysed by inosine kinase: gsk.
  Guanine => GMP. GMP + Diphosphate <=> Guanine + 5-Phospho-alpha-D-ribose 1-diphosphate (R01229, EC 2.4.2.22, 2.4.2.8). Catalysed by hypoxanthine phosphoribosyltransferase: hpt; xanthine phosphoribosyltransferase: gpt.
  dGTP => dGMP. dGTP + H2O <=> dGMP + Diphosphate (R01855, EC 3.6.1.-). Catalysed by XTP/dITP diphosphohydrolase: ham1 (ASA_3446).
  dGMP <=> Deoxyguanosine. dGMP + H2O <=> Deoxyguanosine + Orthophosphate (R01968, EC 3.1.3.5, 3.1.3.89). Catalysed by 5'-nucleotidase: ASA_1169, ASA_2369; 5'-nucleotidase: nagD; 5'/3'-nucleotidase: surE; 5'-deoxynucleotidase: ASA_1886; 5'-nucleotidase / UDP-sugar diphosphatase: ASA_3291.
  dGMP <=> dGDP. ATP + dGMP <=> ADP + dGDP (R02090, EC 2.7.4.8). Catalysed by guanylate kinase: gmk.
  N6-Succino-2-amino-2'-deoxyadenylate => dZMP. N6-Succino-2-amino-2'-deoxyadenylate <=> dZMP + Fumarate (R12851, EC 4.3.2.2). Catalysed by adenylosuccinate lyase: purB.
  dZMP => dZDP. dZMP + ATP <=> dZDP + ADP (R12852, EC 2.7.4.8). Catalysed by guanylate kinase: gmk.
  dZDP => dZTP. dZDP + ATP <=> dZTP + ADP (R12853, EC 2.7.4.6). Catalysed by nucleoside-diphosphate kinase: ndk.
  Deoxyguanosine <=> Guanine. Deoxyguanosine + Orthophosphate <=> Guanine + 2-Deoxy-D-ribose 1-phosphate (R01969, EC 2.4.2.1). Catalysed by purine-nucleoside phosphorylase: deoD.
  dGTP => Deoxyguanosine. dGTP + H2O <=> Deoxyguanosine + Triphosphate (R01856, EC 3.1.5.1). Catalysed by dGTPase: dgt (ASA_3386).
  GTP => GMP. GTP + H2O <=> GMP + Diphosphate (R00426, EC 3.6.1.9). Catalysed by nucleoside triphosphate diphosphatase: mazG.
  GTP => Guanosine 3'-diphosphate 5'-triphosphate. ATP + GTP <=> AMP + Guanosine 3'-diphosphate 5'-triphosphate (R00429, EC 2.7.6.5). Catalysed by GTP pyrophosphokinase: relA (ASA_3478); GTP diphosphokinase / guanosine-3',5'-bis(diphosphate) 3'-diphosphatase: spoT (ASA_0034).
  Guanosine 3'-diphosphate 5'-triphosphate <=> Guanosine 3',5'-bis(diphosphate). Guanosine 3'-diphosphate 5'-triphosphate + H2O <=> Guanosine 3',5'-bis(diphosphate) + Orthophosphate (R03409, EC 3.6.1.11, 3.6.1.40). Catalysed by exopolyphosphatase / guanosine-5'-triphosphate,3'-diphosphate pyrophosphatase: ppx (ASA_1501), gppA (ASA_4296).
  Guanosine 3',5'-bis(diphosphate) <=> GDP. Guanosine 3',5'-bis(diphosphate) + H2O <=> GDP + Diphosphate (R00336, EC 3.1.7.2). Catalysed by GTP diphosphokinase / guanosine-3',5'-bis(diphosphate) 3'-diphosphatase: spoT.
  GTP => 3',5'-Cyclic GMP. GTP <=> 3',5'-Cyclic GMP + Diphosphate (R00434, EC 4.6.1.1). Catalysed by adenylate cyclase, class 1: cyaA; adenylate cyclase, class 2: cyaB.
  GTP => dGTP. GTP + Formate <=> dGTP + CO2 + H2O (R11633, EC 1.1.98.6). Catalysed by ribonucleoside-triphosphate reductase (formate): nrdD.
  IDP <=> ITP. ATP + IDP <=> ADP + ITP (R00722, EC 2.7.4.6). Catalysed by nucleoside-diphosphate kinase: ndk.
  ITP => IMP. ITP + H2O <=> IMP + Diphosphate (R00720, EC 3.6.1.66). Catalysed by XTP/dITP diphosphohydrolase: ham1; nucleoside triphosphate diphosphatase: mazG.
  ADP-ribose => D-Ribose 5-phosphate. ADP-ribose + H2O <=> AMP + D-Ribose 5-phosphate (R01054, EC 3.6.1.13, 3.6.1.-). Catalysed by ADP-ribose diphosphatase: nudF (ASA_0525); ADP compounds hydrolase: ASA_3789.
  alpha-D-Ribose 1-phosphate <=> D-Ribose 5-phosphate (R01057, EC 5.4.2.2, 5.4.2.7). Catalysed by phosphoglucomutase: pgm (ASA_2817); phosphopentomutase: deoB (ASA_3653).
  XTP => Xanthosine 5'-phosphate. XTP + H2O <=> Xanthosine 5'-phosphate + Diphosphate (R02720, EC 3.6.1.66). Catalysed by XTP/dITP diphosphohydrolase: ham1.
  dIDP <=> dITP. ATP + dIDP <=> ADP + dITP (R03530, EC 2.7.4.6). Catalysed by nucleoside-diphosphate kinase: ndk.
  dITP => 2'-Deoxyinosine 5'-phosphate. dITP + H2O <=> 2'-Deoxyinosine 5'-phosphate + Diphosphate (R03531, EC 3.6.1.66). Catalysed by XTP/dITP diphosphohydrolase: ham1.
  2',3'-Cyclic AMP => 3'-AMP. 2',3'-Cyclic AMP + H2O <=> 3'-AMP (R03537, EC 3.1.4.16). Catalysed by 2',3'-cyclic-nucleotide 2'-phosphodiesterase / 3'-nucleotidase: cpdB (ASA_3765).
  3'-AMP => Adenosine. 3'-AMP + H2O <=> Adenosine + Orthophosphate (R01562, EC 3.1.3.6). Catalysed by 2',3'-cyclic-nucleotide 2'-phosphodiesterase / 3'-nucleotidase: cpdB; 5'/3'-nucleotidase: surE.
  2',3'-Cyclic GMP => Guanosine 3'-phosphate. 2',3'-Cyclic GMP + H2O <=> Guanosine 3'-phosphate (R05135, EC 3.1.4.16). Catalysed by 2',3'-cyclic-nucleotide 2'-phosphodiesterase / 3'-nucleotidase: cpdB.
  Guanosine 3'-phosphate => Guanosine. Guanosine 3'-phosphate + H2O <=> Guanosine + Orthophosphate (R02148, EC 3.1.3.6). Catalysed by 2',3'-cyclic-nucleotide 2'-phosphodiesterase / 3'-nucleotidase: cpdB; 5'/3'-nucleotidase: surE.
  Sulfate => Adenylyl sulfate. ATP + Sulfate <=> Diphosphate + Adenylyl sulfate (R00529, EC 2.7.7.4). Catalysed by sulfate adenylyltransferase subunit 1: cysN (ASA_3522); sulfate adenylyltransferase subunit 2: cysD (ASA_3523).
  Adenylyl sulfate => 3'-Phosphoadenylyl sulfate. ATP + Adenylyl sulfate <=> ADP + 3'-Phosphoadenylyl sulfate (R00509, EC 2.7.1.25). Catalysed by adenylylsulfate kinase: cysC (ASA_3520).

[Modules complete in this genome]
  De novo purine biosynthesis, PRPP + glutamine => IMP (M00048)
  Adenine ribonucleotide biosynthesis, IMP => ADP,ATP (M00049)
  Guanine ribonucleotide biosynthesis, IMP => GDP,GTP (M00050)
  Deoxyribonucleotide biosynthesis, ADP/GDP/CDP/UDP => dATP/dGTP/dCTP/dUTP (M00053)
  PRPP biosynthesis, ribose-5P => PRPP (M00005)
